Organism: Malus domestica
Source: MapMan bin assignment (PLAZA 5.0)

Genes assigned to this bin (2):
- MD06G1007000
- MD02G1114000

MapMan bin: Protein modification > phosphorylation > bifunctional protein kinase and mRNA endoribonuclease (IRE)
Identifier: 18.4.12
Parent bin: Protein modification > phosphorylation
